Pathway: Nicotinate and nicotinamide metabolism - Mycolicibacterium mageritense
KEGG pathway mmat00760
Organism: Mycolicibacterium mageritense (Prokaryotes > Bacteria > Actinomycetota > Mycolicibacterium)
Derived from the reference map by orthology, which does not show that the pathway is active here.
Class: Metabolism > Metabolism of cofactors and vitamins

## NAD biosynthesis, aspartate => quinolinate => NAD (module M00115, complete in this genome)
1. L-Aspartate => Iminoaspartate. L-Aspartate + Oxygen <=> Iminoaspartate + Hydrogen peroxide (R00481, EC 1.4.3.16). Catalysed by L-aspartate oxidase: nadB (MMAGJ_62300).
2. Iminoaspartate => Quinolinate. Quinolinate + 2 H2O + Orthophosphate <=> Iminoaspartate + Glycerone phosphate (R04292, EC 2.5.1.72). Catalysed by quinolinate synthase: nadA (MMAGJ_62290).
3. Quinolinate => Nicotinate D-ribonucleotide. Nicotinate D-ribonucleotide + Diphosphate + CO2 <=> Quinolinate + 5-Phospho-alpha-D-ribose 1-diphosphate (R03348, EC 2.4.2.19). Catalysed by nicotinate-nucleotide pyrophosphorylase (carboxylating): nadC (MMAGJ_62310).
4. Nicotinate D-ribonucleotide <=> Deamino-NAD+. ATP + Nicotinate D-ribonucleotide <=> Diphosphate + Deamino-NAD+ (R03005, EC 2.7.7.18). Catalysed by nicotinate-nucleotide adenylyltransferase: nadD (MMAGJ_76520).
5. Deamino-NAD+ => NAD+. ATP + Deamino-NAD+ + L-Glutamine + H2O <=> AMP + Diphosphate + NAD+ + L-Glutamate (R00257, EC 6.3.5.1). Catalysed by NAD+ synthase (glutamine-hydrolysing): nadE (MMAGJ_76580).

## Further reactions
Maleic acid <=> Fumarate (R01087, EC 5.2.1.1). Catalysed by maleate isomerase: MMAGJ_43480.
Succinate semialdehyde => Succinate. Succinate semialdehyde + NAD+ + H2O <=> Succinate + NADH + H+ (R00713, EC 1.2.1.16). Catalysed by succinate-semialdehyde dehydrogenase / glutarate-semialdehyde dehydrogenase: MMAGJ_09080, MMAGJ_15290, MMAGJ_15470, MMAGJ_17210, MMAGJ_26110, MMAGJ_27780, gabD2_1 (MMAGJ_35110), MMAGJ_37100.
Succinate semialdehyde => Succinate. Succinate semialdehyde + NADP+ + H2O <=> Succinate + NADPH + H+ (R00714, EC 1.2.1.16, 1.2.1.79). Catalysed by succinate-semialdehyde dehydrogenase / glutarate-semialdehyde dehydrogenase: MMAGJ_09080, MMAGJ_15290, MMAGJ_15470, MMAGJ_17210, MMAGJ_26110, MMAGJ_27780, gabD2_1, MMAGJ_37100.
Nicotinate D-ribonucleotide <=> Nicotinate. Nicotinate D-ribonucleotide + Diphosphate + ADP + Orthophosphate <=> Nicotinate + 5-Phospho-alpha-D-ribose 1-diphosphate + ATP + H2O + H+ (R01724, EC 6.3.4.21). Catalysed by nicotinate phosphoribosyltransferase: pncB (MMAGJ_01800).
Nicotinate D-ribonucleotide => Nicotinate D-ribonucleoside. Nicotinate D-ribonucleotide + H2O <=> Nicotinate D-ribonucleoside + Orthophosphate (R03346, EC 3.1.3.5). Catalysed by 5'-nucleotidase: MMAGJ_54390.
Nicotinate D-ribonucleoside <=> Nicotinate. Nicotinate D-ribonucleoside + Orthophosphate <=> Nicotinate + alpha-D-Ribose 1-phosphate + H+ (R02295, EC 2.4.2.1). Catalysed by purine-nucleoside phosphorylase: punA (MMAGJ_46300).
Deamino-NAD+ => Nicotinate D-ribonucleotide. Deamino-NAD+ + H2O <=> AMP + Nicotinate D-ribonucleotide (R03004, EC 3.6.1.22, 3.6.1.9). Catalysed by NAD+ diphosphatase: nudC (MMAGJ_48740); nucleoside triphosphate diphosphatase: mazG (MMAGJ_07250).
NAD+ => Nicotinamide D-ribonucleotide. NAD+ + H2O <=> AMP + Nicotinamide D-ribonucleotide (R00103, EC 3.6.1.22, 3.6.1.9). Catalysed by NAD+ diphosphatase: nudC; nucleoside triphosphate diphosphatase: mazG.
Nicotinamide D-ribonucleotide <=> NAD+. ATP + Nicotinamide D-ribonucleotide <=> Diphosphate + NAD+ (R00137, EC 2.7.7.18). Catalysed by nicotinate-nucleotide adenylyltransferase: nadD.
NAD+ => NADP+. ATP + NAD+ <=> ADP + NADP+ (R00104, EC 2.7.1.23). Catalysed by NAD+ kinase: ppnK (MMAGJ_69330).
NAD+ <=> NADP+. NADPH + NAD+ <=> NADP+ + NADH (R00112, EC 1.6.1.1). Catalysed by NAD(P) transhydrogenase: sthA (MMAGJ_57360).
NAD+ => Nicotinamide. NAD+ + Histone N6-acetyl-L-lysine + H2O <=> Nicotinamide + Histone-L-lysine + O-Acetyl-ADP-ribose + H+ (R10633, EC 2.3.1.286). Catalysed by NAD-dependent protein deacetylase/lipoamidase: sir2 (MMAGJ_04860).
NAD+ => Nicotinamide. NAD+ + Protein N6-acetyl-L-lysine + H2O <=> Nicotinamide + Protein lysine + O-Acetyl-ADP-ribose + H+ (R10634, EC 2.3.1.286). Catalysed by NAD-dependent protein deacetylase/lipoamidase: sir2.
NAD+ <=> NADP+. NADPH + NAD+ + H+ <=> NADP+ + NADH + H+ (R13176, EC 7.1.1.1). Catalysed by proton-translocating NAD(P)+ transhydrogenase subunit alpha: pntA (MMAGJ_22010); proton-translocating NAD(P)+ transhydrogenase subunit beta: pntB (MMAGJ_22020).
Nicotinamide D-ribonucleotide <=> Nicotinamide. Nicotinamide D-ribonucleotide + Diphosphate <=> Nicotinamide + 5-Phospho-alpha-D-ribose 1-diphosphate (R01271, EC 2.4.2.12). Catalysed by nicotinamide phosphoribosyltransferase: nadV (MMAGJ_12280).
Nicotinamide D-ribonucleotide => Nicotinamide-beta-riboside. Nicotinamide D-ribonucleotide + H2O <=> Nicotinamide-beta-riboside + Orthophosphate (R02323, EC 3.1.3.5). Catalysed by 5'-nucleotidase: MMAGJ_54390.
Nicotinamide-beta-riboside <=> Nicotinamide. Nicotinamide-beta-riboside + Orthophosphate <=> Nicotinamide + alpha-D-Ribose 1-phosphate (R02294, EC 2.4.2.1). Catalysed by purine-nucleoside phosphorylase: punA.

## Modules complete in this genome
NAD biosynthesis, aspartate => quinolinate => NAD (M00115)
